# RNA polymerase - Variovorax xiamenensis
KEGG pathway vaw03020
Organism: Variovorax xiamenensis (Prokaryotes > Bacteria > Betaproteobacteria > Variovorax)
Genes are placed on KEGG's reference pathway by orthology. The organism may not use every step.
Only part of this genome's gene assignments is listed here.
Class: Genetic Information Processing > Transcription

Genes:
- rpoA (SFB74_31545): DNA-directed RNA polymerase subunit alpha [K03040; EC 2.7.7.6]
- rpoB (SFB74_03955): DNA-directed RNA polymerase subunit beta [K03043; EC 2.7.7.6]
- rpoC (SFB74_03960): DNA-directed RNA polymerase subunit beta' [K03046; EC 2.7.7.6]
- rpoZ (SFB74_27350): DNA-directed RNA polymerase subunit omega [K03060; EC 2.7.7.6]
